Aminoacyl-tRNA biosynthesis - Tunturiibacter gelidiferens
KEGG pathway tgi00970
Organism: Tunturiibacter gelidiferens (Prokaryotes > Bacteria > Acidobacteriota > Tunturiibacter)
Genes are placed on KEGG's reference pathway by orthology. The organism may not use every step.
Only part of this genome's gene assignments is listed here.
Class: Genetic Information Processing > Translation

Reactions
  L-Tyrosine => L-Tyrosyl-tRNA(Tyr). ATP + L-Tyrosine + tRNA(Tyr) <=> AMP + Diphosphate + L-Tyrosyl-tRNA(Tyr) (R02918, EC 6.1.1.1). Catalysed by tyrosyl-tRNA synthetase: tyrS (RBB81_06125).
  L-Alanine => L-Alanyl-tRNA. ATP + L-Alanine + tRNA(Ala) <=> AMP + Diphosphate + L-Alanyl-tRNA (R03038, EC 6.1.1.7). Catalysed by alanyl-tRNA synthetase: alaS (RBB81_07330).
  L-Arginine => L-Arginyl-tRNA(Arg). ATP + L-Arginine + tRNA(Arg) <=> AMP + Diphosphate + L-Arginyl-tRNA(Arg) (R03646, EC 6.1.1.19). Catalysed by arginyl-tRNA synthetase: RBB81_17645.
  L-Asparaginyl-tRNA(Asn) => L-Aspartyl-tRNA(Asn). L-Asparaginyl-tRNA(Asn) + L-Glutamate + Orthophosphate + ADP <=> L-Aspartyl-tRNA(Asn) + L-Glutamine + ATP + H2O (R04212, EC 6.3.5.6). Catalysed by aspartyl-tRNA(Asn)/glutamyl-tRNA(Gln) amidotransferase subunit A: gatA (RBB81_07120); aspartyl-tRNA(Asn)/glutamyl-tRNA(Gln) amidotransferase subunit B: gatB (RBB81_06670); aspartyl-tRNA(Asn)/glutamyl-tRNA(Gln) amidotransferase subunit C: gatC (RBB81_07115).
  L-Cysteine => L-Cysteinyl-tRNA(Cys). ATP + L-Cysteine + tRNA(Cys) <=> AMP + Diphosphate + L-Cysteinyl-tRNA(Cys) (R03650, EC 6.1.1.16). Catalysed by cysteinyl-tRNA synthetase: cysS (RBB81_02250).
  Glutaminyl-tRNA => L-Glutamyl-tRNA(Gln). Glutaminyl-tRNA + L-Glutamate + Orthophosphate + ADP <=> L-Glutamyl-tRNA(Gln) + L-Glutamine + ATP + H2O (R03905, EC 6.3.5.7). Catalysed by aspartyl-tRNA(Asn)/glutamyl-tRNA(Gln) amidotransferase subunit A: gatA; aspartyl-tRNA(Asn)/glutamyl-tRNA(Gln) amidotransferase subunit B: gatB; aspartyl-tRNA(Asn)/glutamyl-tRNA(Gln) amidotransferase subunit C: gatC.
  Glycine => Glycyl-tRNA(Gly). ATP + Glycine + tRNA(Gly) <=> AMP + Diphosphate + Glycyl-tRNA(Gly) (R03654, EC 6.1.1.14). Catalysed by glycyl-tRNA synthetase beta chain: glyS (RBB81_09920).
  L-Histidine => L-Histidyl-tRNA(His). ATP + L-Histidine + tRNA(His) <=> AMP + Diphosphate + L-Histidyl-tRNA(His) (R03655, EC 6.1.1.21). Catalysed by histidyl-tRNA synthetase: hisS (RBB81_03500).
  L-Isoleucine => L-Isoleucyl-tRNA(Ile). ATP + L-Isoleucine + tRNA(Ile) <=> AMP + Diphosphate + L-Isoleucyl-tRNA(Ile) (R03656, EC 6.1.1.5). Catalysed by isoleucyl-tRNA synthetase: ileS (RBB81_15285).
  L-Leucine => L-Leucyl-tRNA. ATP + L-Leucine + tRNA(Leu) <=> AMP + Diphosphate + L-Leucyl-tRNA (R03657, EC 6.1.1.4). Catalysed by leucyl-tRNA synthetase: leuS (RBB81_23105).
  L-Methionine => L-Methionyl-tRNA. ATP + L-Methionine + tRNA(Met) <=> AMP + Diphosphate + L-Methionyl-tRNA (R03659, EC 6.1.1.10). Catalysed by methionyl-tRNA synthetase: metG (RBB81_10120).
  L-Methionyl-tRNA + 10-Formyltetrahydrofolate <=> Tetrahydrofolate + N-Formylmethionyl-tRNA (R03940, EC 2.1.2.9). Catalysed by methionyl-tRNA formyltransferase: fmt (RBB81_10850).
  L-Phenylalanine => L-Phenylalanyl-tRNA(Phe). ATP + L-Phenylalanine + tRNA(Phe) <=> AMP + Diphosphate + L-Phenylalanyl-tRNA(Phe) (R03660, EC 6.1.1.20). Catalysed by phenylalanyl-tRNA synthetase alpha chain: pheS (RBB81_02945).
  L-Serine => L-Seryl-tRNA(Ser). ATP + L-Serine + tRNA(Ser) <=> AMP + Diphosphate + L-Seryl-tRNA(Ser) (R03662, EC 6.1.1.11). Catalysed by seryl-tRNA synthetase: serS (RBB81_12525).
  L-Threonine => L-Threonyl-tRNA(Thr). ATP + L-Threonine + tRNA(Thr) <=> AMP + Diphosphate + L-Threonyl-tRNA(Thr) (R03663, EC 6.1.1.3). Catalysed by threonyl-tRNA synthetase: thrS (RBB81_05015).
  L-Tryptophan => L-Tryptophanyl-tRNA(Trp). ATP + L-Tryptophan + tRNA(Trp) <=> AMP + Diphosphate + L-Tryptophanyl-tRNA(Trp) (R03664, EC 6.1.1.2). Catalysed by tryptophanyl-tRNA synthetase: trpS (RBB81_02120).
  L-Aspartate => L-Aspartyl-tRNA(Asp). tRNA(Asp) + L-Aspartate + ATP <=> L-Aspartyl-tRNA(Asp) + Diphosphate + AMP (R05577, EC 6.1.1.12). Catalysed by aspartyl-tRNA synthetase: aspS (RBB81_03495).
  L-Glutamate => L-Glutamyl-tRNA(Glu). tRNA(Glu) + L-Glutamate + ATP <=> L-Glutamyl-tRNA(Glu) + Diphosphate + AMP (R05578, EC 6.1.1.17). Catalysed by glutamyl-tRNA synthetase: gltX (RBB81_18320).
  L-Serine => L-Seryl-tRNA(Sec). ATP + L-Serine + tRNA(Sec) <=> AMP + Diphosphate + L-Seryl-tRNA(Sec) (R08218, EC 6.1.1.11). Catalysed by seryl-tRNA synthetase: serS.
  L-Seryl-tRNA(Sec) => L-Selenocysteinyl-tRNA(Sec). L-Seryl-tRNA(Sec) + Selenophosphoric acid <=> L-Selenocysteinyl-tRNA(Sec) + Orthophosphate (R08219, EC 2.9.1.1). Catalysed by L-seryl-tRNA(Ser) seleniumtransferase: RBB81_14820.

Other genes on the map
  RBB81_06145: tRNA-Pro [K14232]
